Sulfur metabolism in Peptoniphilus lacrimalis 315 B
Subsystem of AGORA2 Peptoniphilus lacrimalis 315 B, a genome-scale metabolic model of Peptoniphilus lacrimalis 315 B, version 2.01. It holds 6 reactions and 13 genes.
Reactions are grouped by the subsystem they have in other AGORA2 strains.

reaction | equation | compartment | EC | gene rule | PMID
S-Alkyl-L-cysteine S-oxide alkyl-sulfenate-lyase | S-Alkyl-L-cysteine S-oxide <=> 2-aminoacrylic acid + Alkyl sulfenate | cytoplasm | - | HMPREF0628_RS05740 | -
thiol-containing-reductant:hydroperoxide oxidoreductase | 2 Aryl thiol + Hydroperoxide <=> Water + alcohol + Oxidized thiol-containing reductant (R-S-S-R) | cytoplasm | - | WP_004824574.1 or WP_004824656.1 | -
2-mercaptoethanesulfonate,acetoacetate:NADP+ oxidoreductase | Acetoacetate + Coenzyme M + Nicotinamide adenine dinucleotide phosphate <=> Carbon dioxide + Nicotinamide adenine dinucleotide phosphate - reduced + 2-(2-Oxopropylthio)ethanesulfonate | cytoplasm | - | WP_004826453.1 or WP_004825163.1 | -
S-Methyl-3-phospho-1-thio-D-glycerate phosphohydrolase | Water + S-Methyl-3-phospho-1-thio-D-glycerate <=> proton + S-Methyl-1-thio-D-glycerate + hydrogenphosphate | cytoplasm | - | WP_004826269.1 | -
Thioredoxin reductase (EC 1.8.1.9) | proton + Nicotinamide adenine dinucleotide phosphate - reduced + Oxidized thioredoxin <=> Nicotinamide adenine dinucleotide phosphate + Reduced thioredoxin | cytoplasm | 1.8.1.9 | HMPREF0628_RS07740 or HMPREF0628_RS04600 | -
Thiosulfate thiol sulfurtransferase | 2 Reduced glutathione + thiosulfate(2-) <=> Oxidized glutathione + Hydrogen sulfide + Sulfite | cytoplasm | - | WP_004825573.1 or WP_004825210.1 or HMPREF0628_RS05310 or HMPREF0628_RS04715 or WP_004825223.1 | -

Genes: HMPREF0628_RS05740, WP_004824574.1, WP_004824656.1, WP_004826453.1, WP_004825163.1, WP_004826269.1, HMPREF0628_RS07740, HMPREF0628_RS04600, WP_004825573.1, WP_004825210.1, HMPREF0628_RS05310, HMPREF0628_RS04715, WP_004825223.1